Heme synthesis in Paeniclostridium sordellii UMC4401
Subsystem of AGORA2 Paeniclostridium sordellii UMC4401, a genome-scale metabolic model of Paeniclostridium sordellii UMC4401, version 2.01. It holds 5 reactions and 5 genes.
Reactions are grouped by the subsystem they have in other AGORA2 strains.

reaction | equation | compartment | EC | gene rule | PMID
CPPPGO: Coproporphyrinogen Oxidase (O2 Required) | Coproporphyrinogen III + 2 proton + O2 => 2 Carbon dioxide + 2 Water + Protoporphyrinogen IX | cytoplasm | 1.3.3.3 | Paeniclostridium_sordellii_UMC4401__.RAST.CDS.148 | -
G1SAT: glutamate-1-semialdehyde aminotransferase | L-Glutamate 1-semialdehyde <=> 5-Amino-4-oxopentanoate | cytoplasm | 5.4.3.8 | Paeniclostridium_sordellii_UMC4401__.RAST.CDS.3444 | -
PPBNGS: Porphobilinogen Synthase | 2 5-Amino-4-oxopentanoate => 2 Water + proton + Porphobilinogen | cytoplasm | 4.2.1.24 | Paeniclostridium_sordellii_UMC4401__.RAST.CDS.3443 | -
HMBS: Hydroxymethylbilane Synthase | Water + 4 Porphobilinogen => Hydroxymethylbilane + 4 Ammonium | cytoplasm | 2.5.1.61, 4.3.1.8 | Paeniclostridium_sordellii_UMC4401__.RAST.CDS.3441 | -
UPP3S: Uroporphyrinogen-Iii Synthase | Hydroxymethylbilane => Water + Uroporphyrinogen III | cytoplasm | 4.2.1.75 | Paeniclostridium_sordellii_UMC4401__.RAST.CDS.3442 | -